Tyrosine, Tryptophan, and Phenylalanine Metabolism in Sulfurospirillum deleyianum DSM 6946
Subsystem of EMBL GEMs Sulfurospirillum deleyianum DSM 6946, a genome-scale metabolic model of Sulfurospirillum deleyianum DSM 6946. It holds 20 reactions and 22 genes.
The model file names no subsystems; reactions are grouped by the subsystem or pathway that their identifiers have in BiGG, VMH, KEGG or MetaCyc, so a group may be only a fragment of its pathway.

1. 3-deoxy-D-arabino-heptulosonate 7-phosphate synthetase (DDPA), EC 2.5.1.54
   D-Erythrose 4-phosphate + H2O + Phosphoenolpyruvate => 2-Dehydro-3-deoxy-D-arabino-heptonate 7-phosphate + Phosphate  (cytosol)
   Genes: WP_012857086.1

2. 3-dehydroquinate synthase (DHQS), EC 4.2.3.4
   2-Dehydro-3-deoxy-D-arabino-heptonate 7-phosphate => 3-Dehydroquinate + Phosphate  (cytosol)
   Genes: WP_012857037.1

3. 3-dehydroquinate dehydratase, irreversible (DHQTi), EC 4.2.1.10
   3-Dehydroquinate => 3-Dehydroshikimate + H2O  (cytosol)
   Genes: WP_012856093.1

4. Shikimate dehydrogenase (SHK3Dr), EC 1.1.1.282
   3-Dehydroshikimate + H+ + NADPH <=> NADP+ + Shikimate  (cytosol)
   Genes: WP_012856373.1

5. Shikimate kinase (SHKK), EC 2.7.1.71
   ATP + Shikimate => ADP + H+ + Shikimate 5-phosphate  (cytosol)
   Genes: WP_012857519.1

6. 3-phosphoshikimate 1-carboxyvinyltransferase (PSCVT), EC 2.5.1.19
   Phosphoenolpyruvate + Shikimate 5-phosphate <=> 5-O-(1-Carboxyvinyl)-3-phosphoshikimate + Phosphate  (cytosol)
   Genes: WP_012856413.1

7. Chorismate synthase (CHORS), EC 4.2.3.5
   5-O-(1-Carboxyvinyl)-3-phosphoshikimate => Chorismate + Phosphate  (cytosol)
   Genes: WP_012857737.1

8. Anthranilate synthase (ANS), EC 4.1.3.27
   Chorismate + L-Glutamine => Anthranilate + L-Glutamate + H+ + Pyruvate  (cytosol)
   Genes: WP_012856374.1 or WP_012857446.1 or (WP_012856374.1 and WP_012857446.1)

9. Anthranilate phosphoribosyltransferase (ANPRT), EC 2.4.2.18
   Anthranilate + 5-Phospho-alpha-D-ribose 1-diphosphate => Diphosphate + N-(5-Phospho-D-ribosyl)anthranilate  (cytosol)
   Genes: WP_012856374.1 or WP_012856808.1 or WP_012857446.1

10. Phosphoribosylanthranilate isomerase (irreversible) (PRAIi), EC 5.3.1.24
   N-(5-Phospho-D-ribosyl)anthranilate => 1-(2-Carboxyphenylamino)-1-deoxy-D-ribulose 5-phosphate  (cytosol)
   Genes: WP_012857372.1

11. Indole-3-glycerol-phosphate synthase (IGPS), EC 4.1.1.48
   1-(2-Carboxyphenylamino)-1-deoxy-D-ribulose 5-phosphate + H+ => C'-(3-Indolyl)-glycerol 3-phosphate + CO2 + H2O  (cytosol)
   Genes: WP_012857077.1

12. Tryptophan synthase (indoleglycerol phosphate) (TRPS1), EC 4.2.1.20
   C'-(3-Indolyl)-glycerol 3-phosphate + L-Serine => Glyceraldehyde 3-phosphate + H2O + L-Tryptophan  (cytosol)
   Genes: WP_012856206.1 or (WP_012856206.1 and WP_012856634.1) or (WP_012856206.1 and WP_012857452.1)

13. Tryptophan synthase (indoleglycerol phosphate) (TRPS3), EC 4.2.1.20
   C'-(3-Indolyl)-glycerol 3-phosphate => Glyceraldehyde 3-phosphate + Indole  (cytosol)
   Genes: WP_012856206.1

14. Tryptophan synthase (indole) (TRPS2), EC 4.2.1.20
   Indole + L-Serine => H2O + L-Tryptophan  (cytosol)
   Genes: WP_012856634.1 or WP_012857452.1

15. Phenylalanine transaminase (PHETA1), EC 2.6.1.9
   2-Oxoglutarate + L-Phenylalanine <=> L-Glutamate + Phenylpyruvate  (cytosol)
   Genes: WP_012855984.1 or WP_012856021.1 or WP_012857062.1 or WP_012857407.1 or WP_012857530.1

16. Tyrosine transaminase (TYRTA), EC 2.6.1.1, 2.6.1.5, 2.6.1.57
   2-Oxoglutarate + L-Tyrosine <=> 3-(4-Hydroxyphenyl)pyruvate + L-Glutamate  (cytosol)
   Genes: WP_012856021.1 or WP_012857062.1 or WP_012857407.1 or WP_012857530.1

17. Indolepyruvate ferredoxin oxidoreductase (phenylpyvurate) (IOR2b)
   CoA + Phenylpyruvate + Ferredoxin (oxidized form 4:2) <=> CO2 + H+ + Phenylacetyl-CoA + Ferredoxin (reduced form 4:2)  (cytosol)

18. Chorismate mutase (CHORM), EC 5.4.99.5
   Chorismate => Prephenate  (cytosol)
   Genes: WP_012856020.1

19. Prephenate dehydrogenase (PPND), EC 1.3.1.12
   NAD+ + Prephenate => 3-(4-Hydroxyphenyl)pyruvate + CO2 + NADH  (cytosol)
   Genes: WP_012856034.1

20. Prephenate dehydratase (PPNDH), EC 4.2.1.91
   H+ + Prephenate => CO2 + H2O + Phenylpyruvate  (cytosol)
   Genes: WP_012856020.1

Genes: WP_012856374.1, WP_012856808.1, WP_012857446.1, WP_012856020.1, WP_012857737.1, WP_012857086.1, WP_012857037.1, WP_012856093.1, WP_012857077.1, WP_012855984.1, WP_012856021.1, WP_012857062.1, WP_012857407.1, WP_012857530.1, WP_012856034.1, WP_012857372.1, WP_012856413.1, WP_012856373.1, WP_012857519.1, WP_012856206.1, WP_012856634.1, WP_012857452.1